Protein homeostasis > ubiquitin-proteasome system > ubiquitin-fold protein conjugation > ubiquitin conjugation (ubiquitylation) > ubiquitin-ligase E3 activities > RING-domain E3 ligase activities > RING-H2-class ligase activities > ubiquitin protein ligase (RFI2)
Amborella trichopoda, MapMan bin assignment (PLAZA 5.0)

Identifier: 19.2.2.1.4.3.3.6
Parent bin: Protein homeostasis > ubiquitin-proteasome system > ubiquitin-fold protein conjugation > ubiquitin conjugation (ubiquitylation) > ubiquitin-ligase E3 activities > RING-domain E3 ligase activities > RING-H2-class ligase activities

Genes assigned to this bin (2):
- ATR0796G022
- ATR0582G131
